Gut microbiome atlas model msp_0942: Reactions with no subsystem (part 2 of 2)
Organism: Coriobacteriia bacterium CIM:MAG 1296 1 (metagenomic species pangenome msp_0942)
379 reactions.

194. Trihexosylceramide N-acetylhexosaminohydrolase (rxn02922), EC 3.2.1.52
   H2O + Globoside → N-Acetyl-D-chondrosamine + Trihexosylceramide  (cytosol)

195. 3-Phospho-D-erythronate hydro-lyase (rxn02936), EC 4.2.1.11
   3-Phospho-D-erythronate ⇌ H2O + Phosphoenol-4-deoxy-3-tetrulosonate  (cytosol)

196. Glycodeoxycholate amidohydrolase (rxn03094), EC 3.5.1.24
   H2O + Glycodeoxycholate ⇌ Glycine + Deoxycholate  (cytosol)

197. glycine-cleavage complex (lipoamide), mitochondrial (rxn09499), EC 1.4.4.2
   Glycine + H+ + Lipoamide ⇌ CO2 + S-aminomethyldihydrolipoamide  (cytosol)

198. thiazole phosphate synthesis (xylulose 5-phosphate), yeast-specific (rxn09631)
   Glycine + H+ + L-Cysteine + D-Xylulose5-phosphate + O-Acetyl-L-homoserine → 3 H2O + CO2 + NH3 + Pyruvate + Acetate + GABA + 4-Methyl-5--2-phosphoethyl-thiazole  (cytosol)

199. Taurodeoxycholate amidohydrolase (rxn03095), EC 3.5.1.24
   H2O + Taurodeoxycholate ⇌ Taurine + Deoxycholate  (cytosol)

200. 1-(1-Alkenyl)-sn-glycero-3-phosphocholine acylhydrolase (rxn03102), EC 3.1.1.5
   H2O + 1-Alkenylglycerophosphocholine → H+ + Glycerophosphocholine + Alkenate  (cytosol)

201. ATP:L-methione S-adenosyltransferase (rxn03264), EC 2.5.1.6
   H2O + ATP + Selenomethionine ⇌ Phosphate + PPi + Se-Adenosylselenomethionine  (cytosol)

202. dTDP-6-deoxy-L-mannose:NADP+ 4-oxidoreductase (rxn03269), EC 1.1.1.133
   NADPH + H+ + GDP-4-oxo-L-rhamnose → NADP + GDP-L-rhamnose  (cytosol)

203. Se-Adenosylselenohomocysteine hydrolase (rxn03378), EC 3.3.1.1
   H2O + Se-Adenosylselenohomocysteine ⇌ Adenosine + Selenohomocysteine  (cytosol)

204. Undecaprenyl-diphospho-N-acetylmuramoyl-(N-acetylglucosamine)- (rxn03409), EC 6.3.1.2
   ATP + NH3 + Undecaprenyl-diphospho-N-acetylmuramoyl--N-acetylglucosamine-L-ala-D-glu-meso-2-6-diaminopimeloyl-D-ala-D-ala → ADP + Phosphate + H+ + Undecaprenyl-diphospho-N-acetylmuramoyl-(N-acetylglucosamine)-L-alanyl-D-glutaminyl-meso-2,6-diaminopimeloyl-D-alanyl-D-alanine  (cytosol)

205. Gal-beta1->3GalNAc-beta1->4Gal-beta1->4Glc-beta1->1'Cer (rxn03462), EC 3.2.1.23
   H2O + GA1 → Galactose + GA2  (cytosol)

206. beta-D-Galactosyl-1,4-beta-D-glucosylceramide (rxn02495), EC 3.2.1.52
   H2O + GA2 → N-Acetyl-D-chondrosamine + LacCer  (cytosol)

207. Acylneuraminyl hydrolase (rxn03465), EC 3.2.1.18
   H2O + GQ1 → Neu5Ac + GT1b  (cytosol)

208. rxn03467, EC 3.2.1.18
   H2O + GT1b → Neu5Ac + GD1b  (cytosol)

209. UDPMurAc(oyl-L-Ala-D-gamma-Glu-L-Lys-D-Ala-D-Ala):undecaprenyl- (rxn03902), EC 2.7.8.13
   Undecaprenylphosphate + UDP-N-acetylmuramoyl-L-alanyl-D-glutamyl-L-lysyl-D-alanyl-D-alanine ⇌ UMP + N-acetylmuramoyl-L-alanyl-D-glutamyl-L-lysyl-D-alanyl-D-alanine-diphosphoundecaprenol  (cytosol)

210. UDP-N-acetylglucosamine-N-acetylmuramyl-(pentapeptide)pyrophosphoryl-undecaprenol N-acetylglucosamine transferase (rxn03405), EC 2.4.1.227
   UDP-N-acetylglucosamine + N-acetylmuramoyl-L-alanyl-D-glutamyl-L-lysyl-D-alanyl-D-alanine-diphosphoundecaprenol ⇌ UDP + Undecaprenyl-diphospho-N-acetylmuramoyl-(N-acetylglucosamine)-L-alanyl-D-glutamyl-L-lysyl-D-alanyl-D-alanine  (cytosol)

211. Undecaprenyl-diphospho-N-acetylmuramoyl-(N-acetylglucosamine)- (rxn03406), EC 6.3.1.2
   ATP + NH3 + Undecaprenyl-diphospho-N-acetylmuramoyl-(N-acetylglucosamine)-L-alanyl-D-glutamyl-L-lysyl-D-alanyl-D-alanine → ADP + Phosphate + H+ + Undecaprenyl-diphospho-N-acetylmuramoyl-(N-acetylglucosamine)-L-alanyl-D-glutaminyl-L-lysyl-D-alanyl-D-alanine  (cytosol)

212. di-trans,poly-cis-decaprenyl-diphosphate:isopentenyl-diphosphate (rxn05030), EC 2.5.1.31
   Isopentenyldiphosphate + all trans Decaprenyl diphosphate → PPi + Bactoprenyl diphosphate  (cytosol)

213. murein polymerizing transglycosylase 2 (three linked units) (rxn08958)
   Undecaprenyl-diphospho-N-acetylmuramoyl--N-acetylglucosamine-L-ala-D-glu-meso-2-6-diaminopimeloyl-D-ala-D-ala + two linked disacharide pentapeptide murein units (uncrosslinked, middle of chain) ⇌ Bactoprenyl diphosphate + three linked disacharide pentapeptide murein units (uncrosslinked, middle of chain)  (cytosol)

214. murein crosslinking transpeptidase 1A:(A2pm->D-ala) (periplasm) (rxn08889)
   three linked disacharide pentapeptide murein units (uncrosslinked, middle of chain) ⇌ 2 D-Alanine + three disacharide linked murein units (pentapeptide crosslinked tetrapeptide (A2pm->D-ala) tetrapeptide corsslinked tetrapeptide (A2pm->D-ala)) (middle of chain)  (cytosol)

215. murein D,D-carboxypeptidase (murein5px4p) (periplasm) (rxn08890), EC 3.4.16.4
   H2O + two disacharide linked murein units, pentapeptide crosslinked tetrapeptide (A2pm->D-ala) (middle of chain) ⇌ D-Alanine + two disacharide linked murein units, tetrapeptide corsslinked tetrapeptide (A2pm->D-ala) (middle of chain)  (cytosol)

216. murein D,D-carboxypeptidase (murein5px4px4p) (periplasm) (rxn08891), EC 3.4.16.4
   H2O + three disacharide linked murein units (pentapeptide crosslinked tetrapeptide (A2pm->D-ala) tetrapeptide corsslinked tetrapeptide (A2pm->D-ala)) (middle of chain) ⇌ D-Alanine + three disacharide linked murein units (tetrapeptide crosslinked tetrapeptide (A2pm->D-ala) & tetrapeptide corsslinked tetrapeptide (A2pm->D-ala)) (middle of chain)  (cytosol)

217. murein D,D-carboxypeptidase (murein5p5p) (periplasm) (rxn08892), EC 3.4.16.4
   H2O + two linked disacharide pentapeptide murein units (uncrosslinked, middle of chain) ⇌ D-Alanine + two linked disacharide pentapeptide and tetrapeptide murein units (uncrosslinked, middle of chain)  (cytosol)

218. murein D,D-carboxypeptidase (murein5p4p) (periplasm) (rxn08893), EC 3.4.16.4
   H2O + two linked disacharide pentapeptide and tetrapeptide murein units (uncrosslinked, middle of chain) ⇌ D-Alanine + two linked disacharide tetrapeptide murein units (uncrosslinked, middle of chain)  (cytosol)

219. murein D,D-carboxypeptidase (murein5p3p) (periplasm) (rxn08894), EC 3.4.16.4
   H2O + two linked disacharide pentapeptide and tripeptide murein units (uncrosslinked, middle of chain) ⇌ D-Alanine + two linked disacharide tetrapeptide and tripeptide murein units (uncrosslinked, middle of chain)  (cytosol)

220. murein L,D-carboxypeptidase (murein4p3p) (periplasm) (rxn08929), EC 3.4.17.13
   H2O + two linked disacharide tetrapeptide and tripeptide murein units (uncrosslinked, middle of chain) ⇌ D-Alanine + two linked disacharide tripeptide murein units (uncrosslinked, middle of chain)  (cytosol)

221. D-alanine-poly(phosphoribitol) ligase (rxn10191), EC 6.1.1.13
   45 ATP + 45 D-Alanine + Prenol-45n teichoic acid → 45 PPi + 45 AMP + Prenol-45n teichoic acid-alanine substituted  (cytosol)

222. murein D,D-endopeptidase (murein5px4p) (periplasm) (rxn08897)
   H2O + two disacharide linked murein units, pentapeptide crosslinked tetrapeptide (A2pm->D-ala) (middle of chain) ⇌ two linked disacharide pentapeptide and tetrapeptide murein units (uncrosslinked, middle of chain)  (cytosol)

223. 5'-ribonucleotide phosphohydrolase (rxn05050), EC 3.1.3.5
   H2O + 5'-Ribonucleotide → Phosphate + H+ + Ribonucleoside  (cytosol)

224. cysteine synthase (Thiosulfate) (rxn05733), EC 4.2.99.8, 2.5.1.47, 2.5.1.49
   H2S2O3 + O-Acetyl-L-serine + trdrd → Acetate + Sulfite + L-Cysteine + trdox  (cytosol)

225. phosphopantothenate-cysteine ligase (rxn10003), EC 6.3.2.5
   CTP + L-Cysteine + 4-phosphopantothenate → Phosphate + H+ + CDP + (R)-4'-Phosphopantothenoyl-L-cysteine  (cytosol)

226. Chloride:hydrogen-peroxide oxidoreductase (rxn05762), EC 1.11.1.10
   H2O2 + 2 Cl- + 2 RH ⇌ 2 H2O + 2 RCl  (cytosol)

227. chloride:hydrogen-peroxide oxidoreductase (rxn13963), EC 1.11.1.10
   H2O2 + Cl- + RH ⇌ 2 H2O + RCl  (cytosol)

228. Acyl phosphate phosphohydrolase (rxn05854), EC 3.6.1.7
   H2O + Acyl phosphate → Phosphate + Carboxylic acid + 2 H+  (cytosol)

229. Orthophosphoric-monoester phosphohydrolase (alkaline optimum) (rxn05874), EC 3.1.3.1, 3.1.3.2
   H2O + Phosphate monoester → Phosphate + Alcohol + H+  (cytosol)

230. L-Histidinal:NAD+ oxidoreductase (rxn05934), EC 1.1.1.23
   2 NADH + H+ + L-Histidine → H2O + 2 NAD + L-Histidinal  (cytosol)

231. 2-Lysophosphatidylcholine acylhydrolase (rxn05962), EC 3.1.1.5
   2 H2O + Lecithin → 2 Carboxylic acid + 2 H+ + Glycerophosphocholine  (cytosol)

232. (S)-2-Hydroxy-acid:oxygen 2-oxidoreductase (rxn05979), EC 1.1.3.15
   O2 + (S)-2-Hydroxyacid → H2O2 + 2-Oxo acid  (cytosol)

233. rxn05778, EC 1.4.1.1, 1.4.1.2, 1.4.1.3, 1.4.1.4, 1.4.1.5, 1.4.1.7, 1.4.1.8, 1.4.1.9, 1.4.1.10, 1.4.1.12, 1.4.1.15, 1.4.1.19, 1.4.1.20
   NADH + NH3 + 2-Oxo acid → H2O + NAD + alpha-Amino acid  (cytosol)

234. rxn05779, EC 1.4.1.1, 1.4.1.2, 1.4.1.3, 1.4.1.4, 1.4.1.5, 1.4.1.7, 1.4.1.8, 1.4.1.9, 1.4.1.10, 1.4.1.12, 1.4.1.15, 1.4.1.19, 1.4.1.20
   NADPH + NH3 + 2-Oxo acid → H2O + NADP + alpha-Amino acid  (cytosol)

235. triacylglycerol acylhydrolase (rxn05990), EC 3.1.1.3, 3.1.1.34, 3.1.1.79
   H2O + Triglyceride → Carboxylic acid + H+ + 1,2-Diacyl-sn-glycerol  (cytosol)

236. 1,2-Diacyl-sn-glycerol acylhydrolase (rxn06218), EC 3.1.1.3
   H2O + 1,2-Diacyl-sn-glycerol → Carboxylic acid + H+ + 2-Glyceride  (cytosol)

237. acyl-[acyl-carrier-protein]:NAD+ oxidoreductase (rxn05994), EC 1.3.1.9
   NADH + H+ + trans-2,3-Dehydroacyl-[acyl-carrier protein] → NAD + Acyl-[acyl-carrier protein]  (cytosol)

238. NADH:ubiquinone oxidoreductase (rxn06108), EC 1.6.5.3
   NADH + H+ + Q → NAD + QH2  (cytosol)

239. Protein-tyrosine-phosphate phosphohydrolase (rxn06182), EC 3.1.3.48
   H2O + Protein tyrosine phosphate → Phosphate + H+ + Protein tyrosine  (cytosol)

240. UDP-N-acetyl-D-glucosamine:phosphatidylinositol (rxn06209), EC 2.4.1.198
   UDP-N-acetylglucosamine + 1-Phosphatidyl-myo-inositol ⇌ UDP + N-Acetyl-D-glucosaminylphosphatidylinositol  (cytosol)

241. rxn06285, EC 2.1.1.72
   S-Adenosyl-L-methionine + DNA adenine → S-Adenosyl-homocysteine + H+ + DNA 6-methylaminopurine  (cytosol)

242. tRNA-uridine uracilmutase (rxn06298), EC 5.4.99.12
   tRNA uridine → tRNA pseudouridine  (cytosol)

243. alpha-L-fucoside fucohydrolase (rxn06328), EC 3.2.1.51
   H2O + alpha-L-Fucoside → Alcohol + L-Fucose  (cytosol)

244. ADP-D-ribosyl-[dinitrogen reductase] ADPribosylhydrolase (rxn06381), EC 3.2.2.24
   H2O + ADP-D-ribosyl-[dinitrogen reductase] ⇌ ADP-D-ribose + [Dinitrogen reductase]  (cytosol)

245. rxn06394, EC 3.2.1.18
   H2O + GM3 → Neu5Ac + LacCer  (cytosol)

246. Hydrogen selenide:NADP+ oxidoreductase (rxn06418), EC 1.8.1.2
   3 NADP + 9 H+ + Selenite → 3 H2O + 3 NADPH + Selenide  (cytosol)

247. 5,10-Methylenetetrahydrofolate:tRNA-UpsiC (rxn06459), EC 2.1.1.74
   5-10-Methylenetetrahydrofolate + FADH2 + tRNA UpsiC → FAD + Tetrahydrofolate + tRNA TpsiC  (cytosol)

248. tRNA-guanine:queuine tRNA-ribosyltransferase (rxn06485), EC 2.4.2.29
   Base Q + tRNA guanine → H+ + Guanine + tRNA queuine  (cytosol)

249. Monocarboxylic acid amide amidohydrolase (rxn06522), EC 3.5.1.4
   H2O + Monocarboxylic acid amide → NH3 + Carboxylic acid  (cytosol)

250. Hydrogen:ferricytochrome-c3 oxidoreductase (rxn06557), EC 1.12.2.1
   2 H2 + Ferricytochrome c3 → 4 H+ + Ferrocytochrome c3  (cytosol)

251. UDPglucose:poly(glycerol-phosphate) alpha-D-glucosyltransferase (rxn06565), EC 2.4.1.52
   UDP-glucose + (Glycerophosphate)n ⇌ UDP + alpha-D-Glucosylpoly(glycerol phosphate)  (cytosol)

252. S-(2-Hydroxyacyl)glutathione hydrolase (rxn06584), EC 3.1.2.6
   H2O + S-(2-Hydroxyacyl)glutathione → GSH + 2-Hydroxy carboxylate  (cytosol)

253. Aminoacyl-tRNA aminoacylhydrolase (rxn06624), EC 3.1.1.29
   H2O + N-Substituted aminoacyl-tRNA → H+ + tRNA + N-Substituted amino acid  (cytosol)

254. 2'-Deoxyribonucleoside triphosphate:oxydized-thioredoxin (rxn06648), EC 1.17.4.2
   Ribonucleoside triphosphate + trdrd → H2O + 2'-Deoxyribonucleoside triphosphate + trdox  (cytosol)

255. Biotin:apo-[acetyl-CoA:carbondioxide ligase (ADP-forming)] ligase (rxn06726), EC 6.3.4.15
   ATP + H+ + BIOT + Apo-[acetyl-CoA carboxylase] → PPi + AMP + Holo-[acetyl-CoA carboxylase]  (cytosol)

256. rxn06760, EC 3.2.1.18
   H2O + GD1a → Neu5Ac + GM1  (cytosol)

257. D-Galactosyl-N-acetyl-D-galactosaminyl-(N-acetylneuraminyl)-D- (rxn06751), EC 3.2.1.23
   H2O + GM1 → Galactose + GM2  (cytosol)

258. rxn06752, EC 3.2.1.18
   H2O + GM2 → Neu5Ac + GA2  (cytosol)

259. Formate acetyltransferase-glycine (rxn06768), EC 1.97.1.4
   S-Adenosyl-L-methionine + Dihydroflavodoxin + [Formate C-acetyltransferase]-glycine ⇌ L-Methionine + 5'-Deoxyadenosine + Flavodoxin semiquinone + [Formate C-acetyltransferase]-glycin-2-yl radical  (cytosol)

260. Cyanoglycoside glucohydrolase (rxn06823), EC 3.2.1.21
   H2O + Cyanoglycoside → D-Glucose + Cyanohydrin  (cytosol)

261. Formyl-L-methionyl peptide amidohydrolase (rxn06947), EC 3.5.1.88
   H2O + Formyl-L-methionyl peptide ⇌ Formate + H+ + Methionyl peptide  (cytosol)

262. rubredoxin:superoxide oxidoreductase (rxn06958), EC 1.15.1.2
   2 H+ + O2- + Reduced rubredoxin ⇌ H2O2 + Oxidized rubredoxin  (cytosol)

263. rxn07056, EC 3.5.1.1, 3.5.1.2, 3.5.1.3, 3.5.1.4, 3.5.1.5, 3.5.1.6, 3.5.1.12, 3.5.1.19, 3.5.1.20, 3.5.1.29, 3.5.1.30, 3.5.1.35, 3.5.1.38, 3.5.1.42, 3.5.1.43, 3.5.1.44
   H2O + Amide → NH3 + Carboxylic acid  (cytosol)

264. NADH:quinone oxidoreductase (rxn07251), EC 1.6.5.2
   NADH + H+ + Chinone → NAD + Quinol  (cytosol)

265. 3-oxoacyl-[acyl-carrier-protein] reductase (n-C12:1) (rxn07987), EC 1.1.1.100
   NADPH + H+ + 3-oxo-cis-dodec-5-enoyl-[acyl-carrier protein] → NADP + (R)-3-hydroxy-cis-dodec-5-enoyl-[acyl-carrier protein]  (cytosol)

266. 3-oxoacyl-[acyl-carrier-protein] reductase (n-C14:1) (rxn07989), EC 1.1.1.100
   NADPH + H+ + 3-oxo-cis-myristol-7-eoyl-[acyl-carrier protein] → NADP + (R)-3-hydroxy-cis-myristol-7-eoyl-[acyl-carrier protein]  (cytosol)

267. 3-oxoacyl-[acyl-carrier-protein] reductase (n-C16:1) (rxn07991), EC 1.1.1.100
   NADPH + H+ + 3-oxo-cis-palm-9-eoyl-[acyl-carrier protein] → NADP + (R)-3-hydroxy-cis-palm-9-eoyl-[acyl-carrier protein]  (cytosol)

268. 3-oxoacyl-[acyl-carrier-protein] reductase (n-C18:0) (rxn07992), EC 1.1.1.100
   NADPH + H+ + 3-Oxooctadecanoyl-[acyl-carrier protein] → NADP + R-3-Hydroxyoctadecanoyl-acyl-carrierprotein-  (cytosol)

269. 3-oxoacyl-[acyl-carrier-protein] reductase (n-C18:1) (rxn07993), EC 1.1.1.100
   NADPH + H+ + 3-oxo-cis-vacc-11-enoyl-[acyl-carrier protein] → NADP + (R)-3-hydroxy-cis-vacc-11-enoyl-[acyl-carrier protein]  (cytosol)

270. 3-oxoacyl-[acyl-carrier-protein] reductase (n-C4:0) (rxn07994), EC 1.1.1.100
   NADPH + H+ + Acetoacetyl-ACP → NADP + (R)-3-Hydroxyacyl-[acyl-carrier protein]  (cytosol)

271. 4-amino-2-methyl-5-phosphomethylpyrimidine synthetase (rxn08131)
   H2O + NAD + AIR → NADH + 2 Formate + 4 H+ + 4-Amino-5-phosphomethyl-2-methylpyrimidine  (cytosol)

272. enoyl-[acyl-carrier-protein] reductase (NADH) (n-C12:1) (rxn08386), EC 1.3.1.9
   NADH + H+ + trans-3-cis-5-dodecenoyl-[acyl-carrier protein] → NAD + cis-dodec-5-enoyl-[acyl-carrier protein]  (cytosol)

273. enoyl-[acyl-carrier-protein] reductase (NADH) (n-C14:1) (rxn08390), EC 1.3.1.9
   NADH + H+ + trans-3-cis-7-myristoleoyl-[acyl-carrier protein] → NAD + Tetradecenoyl-ACP  (cytosol)

274. enoyl-[acyl-carrier-protein] reductase (NADH) (n-C16:1) (rxn08394), EC 1.3.1.9
   NADH + H+ + trans-3-cis-9-palmitoleoyl-[acyl-carrier protein] → NAD + Hexadecenoyl-ACP  (cytosol)

275. enoyl-[acyl-carrier-protein] reductase (NADH) (n-C18:0) (rxn08396), EC 1.3.1.9
   NADH + H+ + trans-octadec-2-enoyl-[acyl-carrier protein] → NAD + Octadecanoyl-ACP  (cytosol)

276. enoyl-[acyl-carrier-protein] reductase (NADH) (n-C18:1) (rxn08398), EC 1.3.1.9
   NADH + H+ + trans-3-cis-11-vacceoyl-[acyl-carrier protein] → NAD + Octadecenoyl-ACP  (cytosol)

277. glycogen synthase (ADPGlc) (rxn08615), EC 2.4.1.21
   ADPglucose + glycogen(n-1) ⇌ ADP + Glycogen  (cytosol)

278. 1,4-alpha-glucan branching enzyme (glycogen -> bglycogen) (rxn08605), EC 2.4.1.18
   Glycogen ⇌ branching glycogen  (cytosol)

279. glycogen synthase (UDPGlc) (rxn09398), EC 2.4.1.11
   UDP-glucose + glycogen(n-1) ⇌ UDP + Glycogen  (cytosol)

280. 1,4-alpha-glucan branching enzyme (rxn09399), EC 2.4.1.18
   Amylose ⇌ Glycogen  (cytosol)

281. Glycerophosphodiester phosphodiesterase (Glycerophosphoserine) (rxn08668), EC 3.1.4.46
   H2O + Glycerophosphoserine → L-Serine + Glycerol-3-phosphate  (cytosol)

282. 2,3-Dihydroxybenzoate:L-serine ligase (rxn01097), EC 6.3.2.14
   ATP + L-Serine + 2,3-Dihydroxybenzoate → ADP + Phosphate + H+ + 2,3-Dihydroxy-N-benzoyl-L-serine  (cytosol)

283. 2,3-Dihydroxybenzoate:L-serine ligase (rxn01098), EC 6.3.2.14
   ATP + L-Serine + 2,3-Dihydroxybenzoate → PPi + AMP + 2,3-Dihydroxy-N-benzoyl-L-serine  (cytosol)

284. Lysophospholipase L1 (2-acylglycerophosphoethanolamine, n-C12:0) (periplasm) (rxn08803), EC 3.1.1.5
   H2O + 1-Acyl-sn-glycero-3-phosphoethanolamine dodecanoyl → H+ + Glycerophosphoethanolamine + ddca  (cytosol)

285. Lysophospholipase L1 (2-acylglycerophosphoethanolamine, n-C14:0) (periplasm) (rxn08804), EC 3.1.1.5
   H2O + 1-Acyl-sn-glycero-3-phosphoethanolamine tetradecanoyl → H+ + Glycerophosphoethanolamine + Myristic acid  (cytosol)

286. Lysophospholipase L1 (2-acylglycerophosphoethanolamine, n-C14:1) (periplasm) (rxn08805), EC 3.1.1.5
   H2O + 1-Acyl-sn-glycero-3-phosphoethanolamine tetradec-7-enoyl → H+ + Glycerophosphoethanolamine + tetradecenoate  (cytosol)

287. Lysophospholipase L1 (2-acylglycerophosphoethanolamine, n-C16:0) (periplasm) (rxn08806), EC 3.1.1.5
   H2O + 1-Acyl-sn-glycero-3-phosphoethanolamine hexadecanoyl → H+ + Palmitate + Glycerophosphoethanolamine  (cytosol)

288. Lysophospholipase L1 (2-acylglycerophosphoethanolamine, n-C16:1) (periplasm) (rxn08807), EC 3.1.1.5
   H2O + 1-Acyl-sn-glycero-3-phosphoethanolamine hexadec-9-enoyl → H+ + Glycerophosphoethanolamine + hexadecenoate  (cytosol)

289. Lysophospholipase L1 (2-acylglycerophosphoethanolamine, n-C18:0) (periplasm) (rxn08808), EC 3.1.1.5
   H2O + H+ + L-2-Lysophosphatidylethanolamine → Glycerophosphoethanolamine + ocdca  (cytosol)

290. Lysophospholipase L1 (2-acylglycerophosphoethanolamine, n-C18:1) (periplasm) (rxn08809), EC 3.1.1.5
   H2O + L-2-Lysophosphatidylethanolamine → H+ + Glycerophosphoethanolamine + octadecenoate  (cytosol)

291. Lysophospholipase L1 (2-acylglycerophosphoglycerol, n-C12:0) (periplasm) (rxn08810), EC 3.1.1.5
   H2O + 1-Acyl-sn-glycero-3-phosphoglycerol dodecanoyl → H+ + ddca + Glycerophosphoglycerol  (cytosol)

292. Glycerophosphodiester phosphodiesterase (Glycerophosphoglycerol) (rxn08669), EC 3.1.4.46
   H2O + Glycerophosphoglycerol → Glycerol-3-phosphate + Glycerol  (cytosol)

293. Lysophospholipase L1 (2-acylglycerophosphoglycerol, n-C14:0) (periplasm) (rxn08811), EC 3.1.1.5
   H2O + 1-Acyl-sn-glycero-3-phosphoglycerol tetradecanoyl → H+ + Glycerophosphoglycerol + Myristic acid  (cytosol)

294. Lysophospholipase L1 (2-acylglycerophosphoglycerol, n-C14:1) (periplasm) (rxn08812), EC 3.1.1.5
   H2O + 1-Acyl-sn-glycero-3-phosphoglycerol tetradec-7-enoyl → H+ + Glycerophosphoglycerol + tetradecenoate  (cytosol)

295. Lysophospholipase L1 (2-acylglycerophosphoglycerol, n-C16:0) (periplasm) (rxn08813), EC 3.1.1.5
   H2O + 1-Acyl-sn-glycero-3-phosphoglycerol hexadecanoyl → H+ + Palmitate + Glycerophosphoglycerol  (cytosol)

296. Lysophospholipase L1 (2-acylglycerophosphoglycerol, n-C16:1) (periplasm) (rxn08814), EC 3.1.1.5
   H2O + 1-Acyl-sn-glycero-3-phosphoglycerol hexadec-9-enoyl → H+ + Glycerophosphoglycerol + hexadecenoate  (cytosol)

297. Lysophospholipase L1 (2-acylglycerophosphoglycerol, n-C18:0) (periplasm) (rxn08815), EC 3.1.1.5
   H2O + 1-Acyl-sn-glycero-3-phosphoglycerol octadecanoyl → H+ + ocdca + Glycerophosphoglycerol  (cytosol)

298. Lysophospholipase L1 (2-acylglycerophosphoglycerol, n-C18:1) (periplasm) (rxn08816), EC 3.1.1.5
   H2O + 1-Acyl-sn-glycero-3-phosphoglycerol octadec-11-enoyl → H+ + Glycerophosphoglycerol + octadecenoate  (cytosol)

299. Lysophospholipase L2 (2-acylglycerophosphotidate, n-C12:0) (rxn08817), EC 3.1.1.5
   H2O + 2-dodecanoyl-sn-glycerol 3-phosphate → H+ + Glycerol-3-phosphate + ddca  (cytosol)

300. Lysophospholipase L2 (2-acylglycerophosphotidate, n-C14:0) (rxn08818), EC 3.1.1.5
   H2O + 2-tetradecanoyl-sn-glycerol 3-phosphate → H+ + Glycerol-3-phosphate + Myristic acid  (cytosol)

301. Lysophospholipase L2 (2-acylglycerophosphotidate, n-C14:1) (rxn08819), EC 3.1.1.5
   H2O + 2-tetradec-7-enoyl-sn-glycerol 3-phosphate → H+ + Glycerol-3-phosphate + tetradecenoate  (cytosol)

302. Lysophospholipase L2 (2-acylglycerophosphotidate, n-C16:0) (rxn08820), EC 3.1.1.5
   H2O + 2-hexadecanoyl-sn-glycerol 3-phosphate → H+ + Glycerol-3-phosphate + Palmitate  (cytosol)

303. Lysophospholipase L2 (2-acylglycerophosphotidate, n-C16:1) (rxn08821), EC 3.1.1.5
   H2O + 2-hexadec-9-enoyl-sn-glycerol 3-phosphate → H+ + Glycerol-3-phosphate + hexadecenoate  (cytosol)

304. Lysophospholipase L2 (2-acylglycerophosphotidate, n-C18:0) (rxn08822), EC 3.1.1.5
   H2O + 2-octadecanoyl-sn-glycerol 3-phosphate → H+ + Glycerol-3-phosphate + ocdca  (cytosol)

305. Lysophospholipase L2 (2-acylglycerophosphotidate, n-C18:1) (rxn08823), EC 3.1.1.5
   H2O + 2-octadec-11-enoyl-sn-glycerol 3-phosphate → H+ + Glycerol-3-phosphate + octadecenoate  (cytosol)

306. Lysophospholipase L2 (2-acylglycerophosphoethanolamine, n-C12:0) (rxn08838), EC 3.1.1.5
   H2O + 2-Acyl-sn-glycero-3-phosphoethanolamine dodecanoyl → H+ + Glycerophosphoethanolamine + ddca  (cytosol)

307. Lysophospholipase L2 (2-acylglycerophosphoethanolamine, n-C14:0) (rxn08839), EC 3.1.1.5
   H2O + 2-Acyl-sn-glycero-3-phosphoethanolamine tetradecanoyl → H+ + Glycerophosphoethanolamine + Myristic acid  (cytosol)

308. Lysophospholipase L2 (2-acylglycerophosphoethanolamine, n-C14:1) (rxn08840), EC 3.1.1.5
   H2O + 2-Acyl-sn-glycero-3-phosphoethanolamine tetradec-7-enoyl → H+ + Glycerophosphoethanolamine + tetradecenoate  (cytosol)

309. Lysophospholipase L2 (2-acylglycerophosphoethanolamine, n-C16:0) (rxn08841), EC 3.1.1.5
   H2O + 2-Acyl-sn-glycero-3-phosphoethanolamine (n-C16:0) → H+ + Palmitate + Glycerophosphoethanolamine  (cytosol)

310. Lysophospholipase L2 (2-acylglycerophosphoethanolamine, n-C16:1) (rxn08842), EC 3.1.1.5
   H2O + 2-Acyl-sn-glycero-3-phosphoethanolamine hexadec-9-enoyl → H+ + Glycerophosphoethanolamine + hexadecenoate  (cytosol)

311. Lysophospholipase L2 (2-acylglycerophosphoethanolamine, n-C18:0) (rxn08843), EC 3.1.1.5
   H2O + 2-Acyl-sn-glycero-3-phosphoethanolamine (n-C18:0) → H+ + Glycerophosphoethanolamine + ocdca  (cytosol)

312. Lysophospholipase L2 (2-acylglycerophosphoethanolamine, n-C18:1) (rxn08844), EC 3.1.1.5
   H2O + 2-Acyl-sn-glycero-3-phosphoethanolamine octadec-11-enoyl → H+ + Glycerophosphoethanolamine + octadecenoate  (cytosol)

313. Lysophospholipase L2 (2-acylglycerophosphoglycerol, n-C12:0) (rxn08845), EC 3.1.1.5
   H2O + 2-Acyl-sn-glycero-3-phosphoglycerol dodecanoyl → H+ + ddca + Glycerophosphoglycerol  (cytosol)

314. Lysophospholipase L2 (2-acylglycerophosphoglycerol, n-C14:0) (rxn08846), EC 3.1.1.5
   H2O + 2-Acyl-sn-glycero-3-phosphoglycerol tetradecanoyl → H+ + Glycerophosphoglycerol + Myristic acid  (cytosol)

315. Lysophospholipase L2 (2-acylglycerophosphoglycerol, n-C14:1) (rxn08847), EC 3.1.1.5
   H2O + 2-Acyl-sn-glycero-3-phosphoglycerol tetradec-7-enoyl → H+ + Glycerophosphoglycerol + tetradecenoate  (cytosol)

316. Lysophospholipase L2 (2-acylglycerophosphoglycerol, n-C16:0) (rxn08848), EC 3.1.1.5
   H2O + 2-Acyl-sn-glycero-3-phosphoglycerol hexadecanoyl → H+ + Palmitate + Glycerophosphoglycerol  (cytosol)

317. Lysophospholipase L2 (2-acylglycerophosphoglycerol, n-C16:1) (rxn08849), EC 3.1.1.5
   H2O + 2-Acyl-sn-glycero-3-phosphoglycerol hexadec-9-enoyl → H+ + Glycerophosphoglycerol + hexadecenoate  (cytosol)

318. Lysophospholipase L2 (2-acylglycerophosphoglycerol, n-C18:0) (rxn08850), EC 3.1.1.5
   H2O + 2-Acyl-sn-glycero-3-phosphoglycerol octadecanoyl → H+ + ocdca + Glycerophosphoglycerol  (cytosol)

319. Lysophospholipase L2 (2-acylglycerophosphoglycerol, n-C18:1) (rxn08851), EC 3.1.1.5
   H2O + 2-Acyl-sn-glycero-3-phosphoglycerol octadec-11-enoyl → H+ + Glycerophosphoglycerol + octadecenoate  (cytosol)

320. murein L,D-carboxypeptidase (murein5px4p) (periplasm) (rxn08926), EC 3.4.17.13
   H2O + two disacharide linked murein units, pentapeptide crosslinked tetrapeptide (A2pm->D-ala) (middle of chain) ⇌ Ala-Ala + two disacharide linked murein units, tripeptide crosslinked tetrapeptide (A2pm->D-ala) (middle of chain)  (cytosol)

321. murein L,D-carboxypeptidase (murein5p5p) (periplasm) (rxn08928), EC 3.4.17.13
   H2O + two linked disacharide pentapeptide murein units (uncrosslinked, middle of chain) ⇌ Ala-Ala + two linked disacharide pentapeptide and tripeptide murein units (uncrosslinked, middle of chain)  (cytosol)

322. 5'-nucleotidase (dIMP) (rxn09010), EC 3.1.3.5
   H2O + dIMP → Phosphate + H+ + Deoxyinosine  (cytosol)

323. Nucleoside triphosphate tripolyhydrolase (rxn09016), EC 3.1.5.1
   H2O + GTP → H+ + Guanosine + Triphosphate  (cytosol)

324. polyphosphate kinase (rxn09176), EC 2.7.4.1
   ATP + Phosphate + H+ ⇌ ADP + PPi  (cytosol)

325. UDP-N-acetyl-D-glucosamine pyrophosphohydrolase (periplasm) (rxn09341), EC 3.6.1.45
   H2O + UDP-N-acetylglucosamine → UMP + N-Acetyl-D-glucosamine1-phosphate  (cytosol)

326. UDP-N-acetylglucosamine diphosphorylase (rxn09486), EC 2.7.7.23
   UTP + N-Acetyl-D-glucosamine1-phosphate ⇌ PPi + UDP-N-acetyl-D-galactosamine  (cytosol)

327. UDP-N-acetyl-D-galactosamine pyrophosphohydrolase (periplasm) (rxn09340), EC 3.6.1.45
   H2O + UDP-N-acetyl-D-galactosamine → UMP + N-Acetyl-D-galactosamine 1-phosphate  (cytosol)

328. UDPgalactose pyrophosphohydrolase (rxn09348), EC 3.6.1.45
   H2O + UDP-galactose → UMP + D-Galactose 1-phosphate  (cytosol)

329. UDP-D-glucuronate pyrophosphohydrolase (periplasm) (rxn09355), EC 3.6.1.45
   H2O + UDPglucuronate → UMP + D-Glucuronate 1-phosphate  (cytosol)

330. mevalonate kinase (gtp) (rxn09615), EC 2.7.1.36
   GTP + Mevalonic acid → GDP + 5-phosphomevalonate  (cytosol)

331. cytosine 5-methyltransferase (rxn09888), EC 2.1.1.37
   S-Adenosyl-L-methionine + Cytosine → S-Adenosyl-homocysteine + H+ + 5-Methylcytosine  (cytosol)

332. dihydroxy-acid dehydratase (2,3-dihydroxy-3-methylpentanoate) (rxn09889), EC 4.2.1.9
   2,3-Dihydroxy-3-methylvalerate → H2O + (R)-2-Oxo-3-methylpentanoate  (cytosol)

333. xylan 1,4-beta-xylosidase (rxn09995), EC 3.2.1.37
   H2O + 1,4-beta-D-Xylan ⇌ Xylose  (cytosol)

334. dCMP deaminase (CMP) (rxn10054), EC 3.5.4.12
   H2O + CMP + H+ → NH3 + UMP  (cytosol)

335. NAD kinase (GTP) (rxn10056), EC 2.7.1.23
   NAD + GTP → NADP + GDP  (cytosol)

336. NAD kinase (dGTP) (rxn10058), EC 2.7.1.23
   NAD + dGTP → NADP + dGDP  (cytosol)

337. rxn90002, EC 2.7.2.3
   H+ + 3-Phosphoglycerate + dGTP ⇌ 1,3-Bisphospho-D-glycerate + dGDP  (cytosol)

338. 3-Phospho-D-glyceroyl phosphate phosphohydrolase (rxn01103), EC 3.6.1.7
   H2O + 1,3-Bisphospho-D-glycerate → Phosphate + 2 H+ + 3-Phosphoglycerate  (cytosol)

339. rxn90003, EC 2.7.2.3
   H+ + dATP + 3-Phosphoglycerate ⇌ dADP + 1,3-Bisphospho-D-glycerate  (cytosol)

340. NAD kinase (dTTP) (rxn10060), EC 2.7.1.23
   NAD + TTP → NADP + dTDP  (cytosol)

341. 2,3-diketo-5-methylthio-1-phosphopentane degradation reaction (rxn10075)
   3 H2O + 2,3-diketo5-methylthio-1-phosphopentane → Phosphate + Formate + 7 H+ + 4-methylthio 2-oxobutyrate  (cytosol)

342. Phosphatidylglycerol phosphate phosphatase (Ecoli) (rxn10107), EC 3.1.3.27
   H2O + Phosphatidylglycerophosphate → Phosphate + H+ + Phospatidylglycerol (Ecoli)  (cytosol)

343. CDP-glycerol:poly(glycerophosphate) glycerophosphotransferase (rxn10192), EC 2.7.8.12
   45 CDPglycerol + N-Acetyl-beta-D-mannosaminyl-1,4-N-acetyl-D- glucosaminyldiphosphoundecaprenol → 45 CMP + Prenol-45n teichoic acid  (cytosol)

344. Poly(glycerol-phosphate) alpha-glucosyltransferase (rxn10193), EC 2.4.1.52
   45 UDP-glucose + Prenol-45n teichoic acid → 45 UDP + Prenol-45n teichoic acid-glucose substituted  (cytosol)

345. palmitoyl-lipoteichoic acid synthesis (n=24), linked, unsubstituted (rxn10289), EC 2.7.8.12
   24 CDPglycerol + Diglucosyl-1,2 dipalmitoylglycerol → 24 CMP + Palmitoyllipoteichoic acid (n=24), linked, unsubstituted  (cytosol)

346. palmitoyl-lipoteichoic acid synthesis (n=24), linked, glucose substituted (rxn10298), EC 2.4.1.52
   24 UDP-glucose + Palmitoyllipoteichoic acid (n=24), linked, unsubstituted → 24 UDP + Palmitoyllipoteichoic acid (n=24), linked, glucose substituted  (cytosol)

347. myristoyl-lipoteichoic acid synthesis (n=24), linked, unsubstituted (rxn10290), EC 2.7.8.12
   24 CDPglycerol + Diglucosyl-1,2 dimyristoylglycerol → 24 CMP + Myristoyllipoteichoic acid (n=24), linked, unsubstituted  (cytosol)

348. myristoyl-lipoteichoic acid synthesis (n=24), linked, glucose substituted (rxn10299), EC 2.4.1.52
   24 UDP-glucose + Myristoyllipoteichoic acid (n=24), linked, unsubstituted → 24 UDP + Myristoyllipoteichoic acid (n=24), linked, glucose substituted  (cytosol)

349. stearoyl-lipoteichoic acid synthesis (n=24), linked, unsubstituted (rxn10291), EC 2.7.8.12
   24 CDPglycerol + Diglucosyl-1,2 distearoylglycerol → 24 CMP + Stearoyllipoteichoic acid (n=24), linked, unsubstituted  (cytosol)

350. stearoyl-lipoteichoic acid synthesis (n=24), linked, glucose substituted (rxn10300), EC 2.4.1.52
   24 UDP-glucose + Stearoyllipoteichoic acid (n=24), linked, unsubstituted → 24 UDP + Stearoyllipoteichoic acid (n=24), linked, glucose substituted  (cytosol)

351. isoheptadecanoyl-lipoteichoic acid synthesis (n=24), linked, unsubstituted (rxn10292), EC 2.7.8.12
   24 CDPglycerol + Diglucosyl-1,2 diisoheptadecanoylglycerol → 24 CMP + Isoheptadecanoyllipoteichoic acid (n=24), linked, unsubstituted  (cytosol)

352. isoheptadecanoyl-lipoteichoic acid synthesis (n=24), linked, glucose substituted (rxn10301), EC 2.4.1.52
   24 UDP-glucose + Isoheptadecanoyllipoteichoic acid (n=24), linked, unsubstituted → 24 UDP + Isoheptadecanoyllipoteichoic acid (n=24), linked, glucose substituted  (cytosol)

353. anteisoheptadecanoyl-lipoteichoic acid synthesis (n=24), linked, unsubstituted (rxn10293), EC 2.7.8.12
   24 CDPglycerol + Diglucosyl-1,2 dianteisoheptadecanoylglycerol → 24 CMP + Anteisoheptadecanoyllipoteichoic acid (n=24), linked, unsubstituted  (cytosol)

354. anteisoheptadecanoyl-lipoteichoic acid synthesis (n=24), linked, glucose substituted (rxn10302), EC 2.4.1.52
   24 UDP-glucose + Anteisoheptadecanoyllipoteichoic acid (n=24), linked, unsubstituted → 24 UDP + Anteisoheptadecanoyllipoteichoic acid (n=24), linked, glucose substituted  (cytosol)

355. isotetradecanoyl-lipoteichoic acid synthesis (n=24), linked, unsubstituted (rxn10294), EC 2.7.8.12
   24 CDPglycerol + Diglucosyl-1,2 diisotetradecanoylglycerol → 24 CMP + Isotetradecanoyllipoteichoic acid (n=24), linked, unsubstituted  (cytosol)

356. isotetradecanoyl-lipoteichoic acid synthesis (n=24), linked, glucose substituted (rxn10303), EC 2.4.1.52
   24 UDP-glucose + Isotetradecanoyllipoteichoic acid (n=24), linked, unsubstituted → 24 UDP + Isotetradecanoyllipoteichoic acid (n=24), linked, glucose substituted  (cytosol)

357. isopentadecanoyl-lipoteichoic acid synthesis (n=24), linked, unsubstituted (rxn10295), EC 2.7.8.12
   24 CDPglycerol + Diglucosyl-1,2 diisopentadecanoylglycerol → 24 CMP + Isopentadecanoyllipoteichoic acid (n=24), linked, unsubstituted  (cytosol)

358. isopentadecanoyl-lipoteichoic acid synthesis (n=24), linked, glucose substituted (rxn10304), EC 2.4.1.52
   24 UDP-glucose + Isopentadecanoyllipoteichoic acid (n=24), linked, unsubstituted → 24 UDP + Isopentadecanoyllipoteichoic acid (n=24), linked, glucose substituted  (cytosol)

359. anteisopentadecanoyl-lipoteichoic acid synthesis (n=24), linked, unsubstituted (rxn10296), EC 2.7.8.12
   24 CDPglycerol + Diglucosyl-1,2 dianteisopentadecanoylglycerol → 24 CMP + Anteisopentadecanoyllipoteichoic acid (n=24), linked, unsubstituted  (cytosol)

360. anteisopentadecanoyl-lipoteichoic acid synthesis (n=24), linked, glucose substituted (rxn10305), EC 2.4.1.52
   24 UDP-glucose + Anteisopentadecanoyllipoteichoic acid (n=24), linked, unsubstituted → 24 UDP + Anteisopentadecanoyllipoteichoic acid (n=24), linked, glucose substituted  (cytosol)

361. isohexadecanoyl-lipoteichoic acid synthesis (n=24), linked, unsubstituted (rxn10297), EC 2.7.8.12
   24 CDPglycerol + Diglucosyl-1,2 diisohexadecanoylglycerol → 24 CMP + Isohexadecanoyllipoteichoic acid (n=24), linked, unsubstituted  (cytosol)

362. isohexadecanoyl-lipoteichoic acid synthesis (n=24), linked, glucose substituted (rxn10306), EC 2.4.1.52
   24 UDP-glucose + Isohexadecanoyllipoteichoic acid (n=24), linked, unsubstituted → 24 UDP + Isohexadecanoyllipoteichoic acid (n=24), linked, glucose substituted  (cytosol)

363. rxn11511, EC 3.5.-.-
   H2O + Fructoselysine 6-phosphate ⇌ L-Lysine + D-glucose-6-phosphate  (cytosol)

364. Lysyl-tRNA synthetase (rxn08857), EC 6.1.1.6
   ATP + L-Lysine + H+ + tRNA(Lys) → PPi + AMP + L-Lysine-tRNA (Lys)  (cytosol)

365. S-Adenosyl-L-methionine:tRNA (guanine-N1-)-methyltransferase (rxn11548), EC 2.1.1.31
   S-Adenosyl-L-methionine + tRNA guanine → S-Adenosyl-homocysteine + H+ + tRNA containing N1-methylguanine  (cytosol)

366. S-Adenosyl-L-methionine:tRNA (guanine-N7-)-methyltransferase (rxn11550), EC 2.1.1.33
   S-Adenosyl-L-methionine + tRNA guanine → S-Adenosyl-homocysteine + tRNA containing N7-methylguanine  (cytosol)

367. S-Adenosyl-L-methionine:tRNA (guanosine-2'-O-)-methyltransferase (rxn11564), EC 2.1.1.34
   S-Adenosyl-L-methionine + tRNA guanine → S-Adenosyl-homocysteine + H+ + tRNA containing 2'-O-methylguanosine  (cytosol)

368. ferrochelatase (rxn12218)
   Fe2+ + Protoporphyrin ⇌ Heme + 2 H+  (cytosol)

369. adenine phosphoribosyltransferase (rxn12778), EC 2.4.2.7
   PPi + AICAR ⇌ PRPP + C04051  (cytosol)

370. 3-Hydroxybutyryl-CoA-hydratase (rxn13420)
   H2O + Crotonyl-CoA ⇌ 3-Hydroxybutyryl-CoA  (cytosol)

371. 3-Hydroxybutyryl-CoA-reductase (rxn13421)
   NAD + 3-Hydroxybutyryl-CoA ⇌ NADH + H+ + Acetoacetyl-CoA  (cytosol)

372. Peptidoglycan subunit synthesis (rxn13936)
   2 Undecaprenyl-diphospho-N-acetylmuramoyl--N-acetylglucosamine-L-ala-D-glu-meso-2-6-diaminopimeloyl-D-ala-D-ala → 2 H+ + 2 Bactoprenyl diphosphate + two linked disacharide pentapeptide murein units (uncrosslinked, middle of chain)  (cytosol)

373. [enzyme]-S-sulfanylcysteine:tRNA-uridine sulfurtransferase(ATP-hydrolysing) (rxn14132), EC 2.8.1.4
   ATP + tRNA uridine + C15812 ⇌ PPi + AMP + C15811 + tRNA containing s2U  (cytosol)

374. Nitrite:(acceptor) oxidoreductase (rxn14173), EC 1.7.99.4
   2 H+ + 2 Cytochrome c2+ + Nitrate → H2O + Nitrite + 2 Cytochrome c3+  (cytosol)

375. 3-sulfolactate:NAD+ oxidoreductase (rxn14302), EC 1.1.1.272
   NADH + H+ + 3-Sulfopyruvate ⇌ NAD + 3-Sulfolactate  (cytosol)

376. GDP-mannose: D-fructose-6-phosphate 2-alpha-D-mannosyltransferase (rxn14357), EC 2.4.1.246
   GDP + Mannosylfructose 6-phosphate → D-fructose-6-phosphate + GDP-mannose  (cytosol)

377. flavodoxin reductase (NADPH) (rxn08519), EC 1.18.1.2
   NADPH + H+ + flavodoxin (oxidized) ⇌ NADP + flavodoxin (reduced)  (cytosol)

378. ribonucleoside-triphosphate reductase (ATP) (flavodoxin) (rxn09235)
   ATP + flavodoxin (reduced) ⇌ H2O + dATP + flavodoxin (oxidized)  (cytosol)

379. ribonucleoside-triphosphate reductase (CTP) (flavodoxin) (rxn09237)
   CTP + flavodoxin (reduced) ⇌ H2O + dCTP + flavodoxin (oxidized)  (cytosol)